Nitrate reduction (assimilation) in Rhodococcus gordoniae

Class: Nitrogen metabolism. Proteins placed by automatic annotation (unreviewed entries).

Member: assimilatory sulfite reductase (ferredoxin) (EC 1.8.7.1). Genes: rubB_1 (NCTC13296_01581, A0A379LXG7)
  hydrogen sulfide + 6 oxidized [2Fe-2S]-[ferredoxin] + 3 H2O = sulfite + 6 reduced [2Fe-2S]-[ferredoxin] + 7 H(+) [RHEA:23132]
